EMBL GEMs Clavibacter michiganensis subsp sepedonicus ATCC 33113: Tyrosine metabolism
Organism: Clavibacter michiganensis subsp sepedonicus ATCC 33113
3 reactions and 1 gene.
The model file names no subsystems; reactions are grouped by the subsystem or pathway that their identifiers have in BiGG, VMH, KEGG or MetaCyc, so a group may be only a fragment of its pathway.

1. 4 carboxy 2 hydroxymuconate 6 semialdehyde dehydrogenase (4C2HM6SADH), EC 1.2.1.60
   H2O + NAD+ + 2-Hydroxy-5-carboxymethylmuconate-Semialdehyde → 2 H+ + NADH + 5-Carboxymethyl-2-hydroxymuconate  (cytosol)

2. 5 carboxymethyl 2 hydroxymuconate delta isomerase (5CM2HMUDI), EC 5.3.3.10
   5-Carboxymethyl-2-hydroxymuconate → 5-Carboxy-2-oxohept-3-enedioate  (cytosol)

3. 2-hydroxyhepta-2,4-diene-1,7-dioate isomerase (HHDDI)
   2-Hydroxyhepta-2-4-dienedioate ⇌ 2-Oxohept-3-ene-1,7-dioate  (cytosol)
   Genes: WP_012298554.1